MapMan bin: Photosynthesis > calvin cycle > phosphoribulokinase
Species: Capsicum annuum
Database: MapMan bin assignment (PLAZA 5.0)
Identifier: 1.2.11
Parent bin: Photosynthesis > calvin cycle

Genes assigned to this bin (1):
- CAN.G773.20
